MapMan bin: RNA processing > messenger ribonucleoparticle (mRNP) export > TREX/THO mRNP trafficking complex > UAP56-associated mRNA export factor (MOS11)
Species: Oryza sativa Kitaake
Database: MapMan bin assignment (PLAZA 5.0)
Identifier: 16.10.1.4
Parent bin: RNA processing > messenger ribonucleoparticle (mRNP) export > TREX/THO mRNP trafficking complex

Genes assigned to this bin (1):
- OsKitaake03g134500
